# Predicted complex CDC42SE1-MIPEP
Organism: Homo sapiens
Complex Portal accession: CPX-16852

Components:
MIPEP (Mitochondrial intermediate peptidase, UniProt Q99797)
CDC42SE1 (CDC42 small effector protein 1, UniProt Q9NRR8)

hu.MAP: huMAP3_01726.1
Evidence: machine learning method evidence used in automatic assertion (ECO:0008004)